Organism: Tuber melanosporum Mel28. Proteins placed by automatic annotation (unreviewed entries).

Member: ribonucleoside-diphosphate reductase (EC 1.17.4.1). Genes: GSTUM_00008921001 (D5GJB3)
  a 2'-deoxyribonucleoside 5'-diphosphate + [thioredoxin]-disulfide + H2O = a ribonucleoside 5'-diphosphate + [thioredoxin]-dithiol [RHEA:23252]

Pathway: DNA replication (genetic information processing) in Tuber melanosporum Mel28.
